A KEGG organism pathway
Organism: Methanobacterium ferruginis (Prokaryotes > Archaea > Methanobacteriota > Methanobacterium)
Projected from a reference pathway through KEGG orthologs, so not all of it need apply to this organism.
Only part of this genome's gene assignments is listed here.

## Reactions
- 1D-myo-Inositol 3-phosphate => myo-Inositol. 1D-myo-Inositol 3-phosphate + H2O <=> myo-Inositol + Orthophosphate (R01187, EC 3.1.3.25). Catalysed by myo-inositol-1(or 4)-monophosphatase: GCM10025860_12490.
- Inositol 1-phosphate => myo-Inositol. Inositol 1-phosphate + H2O <=> myo-Inositol + Orthophosphate (R01185, EC 3.1.3.25). Catalysed by myo-inositol-1(or 4)-monophosphatase: GCM10025860_12490.
- Glycerone phosphate => D-Glyceraldehyde 3-phosphate. D-Glyceraldehyde 3-phosphate <=> Glycerone phosphate (R01015, EC 5.3.1.1). Catalysed by triosephosphate isomerase (TIM): GCM10025860_10440.
- myo-Inositol 4-phosphate => myo-Inositol. myo-Inositol 4-phosphate + H2O <=> myo-Inositol + Orthophosphate (R01186, EC 3.1.3.25). Catalysed by myo-inositol-1(or 4)-monophosphatase: GCM10025860_12490.
- D-Glucose 6-phosphate <=> 1D-myo-Inositol 3-phosphate (R07324, EC 5.5.1.4). Catalysed by myo-inositol-1-phosphate synthase: GCM10025860_02170.

The pathway described above: Inositol phosphate metabolism - Methanobacterium ferruginis
KEGG pathway mfeg00562
Class: Metabolism > Carbohydrate metabolism
